Sphingolipid metabolism - Rhizosphaericola mali
KEGG pathway arac00600
Organism: Rhizosphaericola mali (Prokaryotes > Bacteria > Bacteroidota > Rhizosphaericola)
The steps and any description are KEGG's general ones. This genome's genes are matched to them by orthology.
Class: Metabolism > Lipid metabolism

[Reactions]
* Dihydroceramide => N-Acylsphingosine. Dihydroceramide + 2 Ferrocytochrome b5 + Oxygen + 2 H+ <=> N-Acylsphingosine + 2 Ferricytochrome b5 + 2 H2O (R06519, EC 1.14.19.17). Catalysed by sphingolipid 4-desaturase/C4-monooxygenase: E0W69_015550.
* Digalactosylceramide => Galactosylceramide. Digalactosylceramide + H2O <=> Galactosylceramide + D-Galactose (R04019, EC 3.2.1.22). Catalysed by alpha-galactosidase: E0W69_014595.
* Glucosylceramide => N-Acylsphingosine. Glucosylceramide + H2O <=> D-Glucose + N-Acylsphingosine (R01498, EC 3.2.1.45). Catalysed by glucosylceramidase: E0W69_003090, E0W69_004800.
* Lactosylceramide => Glucosylceramide. Lactosylceramide + H2O <=> Glucosylceramide + D-Galactose (R03355, EC 3.2.1.23). Catalysed by beta-galactosidase: E0W69_016305, E0W69_007965, E0W69_008070, E0W69_010690, E0W69_014585, E0W69_010835, E0W69_008080.
* Gangliotriaosylceramide-II3 sulfate => Lactosylceramide sulfate. Gangliotriaosylceramide-II3 sulfate + H2O <=> Lactosylceramide sulfate + N-Acetyl-D-galactosamine (R12963, EC 3.2.1.52). Catalysed by hexosaminidase: E0W69_000995, E0W69_012595, E0W69_012980.
* Globoside => alpha-D-Galactosyl-(1->4)-beta-D-galactosyl-(1->4)-beta-D-glucosyl-(1<->1)-ceramide. alpha-D-Galactosyl-(1->4)-beta-D-galactosyl-(1->4)-beta-D-glucosyl-(1<->1)-ceramide + N-Acetyl-D-galactosamine <=> Globoside + H2O (R04184, EC 3.2.1.52). Catalysed by hexosaminidase: E0W69_000995, E0W69_012595, E0W69_012980.
* alpha-D-Galactosyl-(1->4)-beta-D-galactosyl-(1->4)-beta-D-glucosyl-(1<->1)-ceramide => Lactosylceramide. alpha-D-Galactosyl-(1->4)-beta-D-galactosyl-(1->4)-beta-D-glucosyl-(1<->1)-ceramide + H2O <=> D-Galactose + Lactosylceramide (R03618, EC 3.2.1.22). Catalysed by alpha-galactosidase: E0W69_014595.
* N-Acetyl-D-galactosaminyl-(N-acetylneuraminyl)-D-galactosyl-D-glucosylceramide => GM3. N-Acetyl-D-galactosaminyl-(N-acetylneuraminyl)-D-galactosyl-D-glucosylceramide + H2O <=> GM3 + N-Acetyl-D-galactosamine (R04586, EC 3.2.1.52). Catalysed by hexosaminidase: E0W69_000995, E0W69_012595, E0W69_012980.
* GA2 => Lactosylceramide. GA2 + H2O <=> Lactosylceramide + N-Acetyl-D-galactosamine (R03492, EC 3.2.1.52). Catalysed by hexosaminidase: E0W69_000995, E0W69_012595, E0W69_012980.
* D-Glucosylsphingosine => Sphingosine. D-Glucosylsphingosine + H2O <=> D-Glucose + Sphingosine (R13178, EC 3.2.1.45). Catalysed by glucosylceramidase: E0W69_003090, E0W69_004800.
